Pyruvate fermentation to lactate in Weizmannia acidilactici

Class: Fermentation. Proteins placed by automatic annotation (unreviewed entries).

Sub-pathway: (S)-lactate from pyruvate
Step 1 of 1: L-lactate dehydrogenase (EC 1.1.1.27). Genes: ldh2_2 (BpJC7_21950, A0A5J4J7K6)
  (S)-lactate + NAD(+) = pyruvate + NADH + H(+) [RHEA:23444]
